L-threonine biosynthesis in Chamaesiphon minutus PCC 6605

Class: Amino-acid biosynthesis. Proteins placed by automatic annotation (unreviewed entries).

Sub-pathway: L-threonine from L-aspartate
Step 1 of 5: aspartate kinase (EC 2.7.2.4). Genes: Cha6605_3385 (K9UJL1)
  L-aspartate + ATP = 4-phospho-L-aspartate + ADP [RHEA:23776]
Step 2 of 5: aspartate-semialdehyde dehydrogenase (EC 1.2.1.11). Genes: asd (Cha6605_4473, K9UJY9)
  L-aspartate 4-semialdehyde + phosphate + NADP(+) = 4-phospho-L-aspartate + NADPH + H(+) [RHEA:24284]
Step 3 of 5: homoserine dehydrogenase (EC 1.1.1.3). Genes: Cha6605_5697 (K9UQN5)
  L-homoserine + NADP(+) = L-aspartate 4-semialdehyde + NADPH + H(+) [RHEA:15761]
Step 4 of 5: homoserine kinase (EC 2.7.1.39). Genes: thrB (Cha6605_0637, K9UCH5)
  L-homoserine + ATP = O-phospho-L-homoserine + ADP + H(+) [RHEA:13985]
Step 5 of 5: threonine synthase (EC 4.2.3.1). Genes: Cha6605_0053 (K9UAC2), Cha6605_2826 (K9UFI6)
  O-phospho-L-homoserine + H2O = L-threonine + phosphate [RHEA:10840]
